EMBL GEMs Lactobacillus farraginis DSM 18382 JCM 14108: Carbohydrates and related molecules
Organism: Lactobacillus farraginis DSM 18382 JCM 14108
9 reactions and 7 genes.
The model file names no subsystems; reactions are grouped by the subsystem or pathway that their identifiers have in BiGG, VMH, KEGG or MetaCyc, so a group may be only a fragment of its pathway.

- H2O + NAD+ + Aminoacetaldehyde -> Glycine + H+ + NADH in the cytosol. Aldehyde dehydrogenase  aminoacetaldehyde  NAD, no gene assigned.
- L-Arabinose + H+ + NADPH <-> NADP+ + L Arabinitol in the cytosol. Arabinose reductase (EC 1.1.1.2, 1.1.1.21), encoded by WP_035177879.1 or WP_035179587.1.
- 2 Glyoxylate + H+ -> CO2 + 2 Hydroxy 3 oxopropanoate in the cytosol. Glyoxalate carboligase (EC 4.1.1.47), encoded by WP_035177802.1.
- (R)-Glycerate + NAD+ <-> H+ + NADH + 2 Hydroxy 3 oxopropanoate in the cytosol. 2 hydroxy 3 oxopropionate reductase  NAD (EC 1.1.1, 1.1.1.60), encoded by WP_035178605.1.
- ATP + D Gluconate -> 6-Phospho-D-gluconate + ADP + H+ in the cytosol. Gluconokinase (EC 2.7.1.12), encoded by WP_035179147.1.
- 2 H2O + Dextrin -> 2 D-Glucose in the cytosol. Maltodextrin glucosidase  dextrin, encoded by WP_035180265.1.
- Beta D glucose 6 phosphate <-> Beta D Glucose 1 phosphate in the cytosol. B phosphoglucomutase (EC 5.4.2.6), encoded by WP_035177445.1.
- FAD + D-Sorbitol <-> FADH2 + L Sorbose in the cytosol. D sorbitol dehydrogenase (EC 1.1.99.21), no gene assigned.
- FADH2 [cytosol] + 2 H+ [extracellular space] + Menaquinone 7 [cytosol] -> FAD [cytosol] + 2 H+ [cytosol] + Menaquinol 7 [cytosol]. Succinate dehydrogenase, no gene assigned.

Genes: WP_035177879.1, WP_035179587.1, WP_035177802.1, WP_035179147.1, WP_035178605.1, WP_035180265.1, WP_035177445.1